# Ap1g1
Organism: Rattus norvegicus (translated from human by orthology)
Identifier: A0A8I5Y697

Regulation collected from pathway and interaction resources:
Signalling regulators without a cited paper, each activates Ap1g1: Dnm2, Sh3gl2 [Wang]
E2f4 regulates transcription of Ap1g1 [HTRIdb; PMID 17531812]
Nr1i2 (Nuclear receptor subfamily 1 group I member 2) induces transcription of Ap1g1 [HTRI, HTRIdb, DoRothEA confidence D; PMID 19129222]
Binding partners, no direction known: A0A8I5Y9G0 [HINT, HPRD; PMID 12429846, 15758025]; A0A8I5ZUR0 [HINT, HPRD, SPIKE; PMID 15469849, 9733768, 16189514]; Aagab [HINT, HuRI, IntAct; PMID 33961781, 32296183]; Ap1ar [HPRD, LMPID; PMID 15775984, 19965873]; Ap1b1 [HINT, HPRD, Wang; PMID 33961781, 9733768, 11409905]; Ap1g1 [HINT, HPRD; PMID 12042876]; Ap1m2 [HPRD, SPIKE; PMID 10535737, 16189514]; Arf1 [HPRD, SPIKE; PMID 11926829, 16189514]; Gga1 [BioGRID, LMPID; PMID 12215646, 14973137]; Rabep1 [HINT, HPRD, Lit-BM-17, SPIKE; PMID 12042876, 12505986, 14665628, 10747088, 11387476, 14973137, 17145710]; Rabgef1 [HPRD, SPIKE; PMID 15143060]; Synrg [HINT, HPRD, LMPID, Lit-BM-17; PMID 10814529, 12042876, 15758025, 9653655, 10477754, 12483220, 10747088]; Syp [HPRD, Lit-BM-17; PMID 12498786]; Ubl7 [HuRI, IntAct; PMID 25416956, 32296183]